RNA processing > RNA surveillance > mRNA deadenylation-dependent decay > mRNA deadenylation > CCR4-NOT complex > deadenylase component CCR4
Spirodela polyrhiza, MapMan bin assignment (PLAZA 5.0)

Identifier: 16.4.2.1.2.1
Parent bin: RNA processing > RNA surveillance > mRNA deadenylation-dependent decay > mRNA deadenylation > CCR4-NOT complex

Genes assigned to this bin (2):
- Spipo2G0061500
- Spipo3G0095300
